5-phospho-alpha-D-ribose 1-diphosphate biosynthesis in Halopiger xanaduensis SH-6

Class: Metabolic intermediate biosynthesis. Proteins placed by automatic annotation (unreviewed entries).

Sub-pathway: 5-phospho-alpha-D-ribose 1-diphosphate from D-ribose 5-phosphate (route I)
Step 1 of 1: ribose-phosphate diphosphokinase (EC 2.7.6.1). Genes: prs (Halxa_1216, F8DAN8)
  D-ribose 5-phosphate + ATP = 5-phospho-alpha-D-ribose 1-diphosphate + AMP + H(+) [RHEA:15609]
